Brast01G354500 targets
Brachypodium stacei, PlantRegMap

Method: promoter scan with the factor's binding motif, no further support

Genes with the motif in their promoter (408):
Brast08G116800, Brast04G070300, Brast07G067000, Brast04G032900, Brast10G043600, Brast03G277100, Brast02G086900, Brast09G078200, Brast08G207300, Brast05G289100, Brast05G232400, Brast08G035900, Brast05G161400, Brast07G212100, Brast06G173400, Brast08G096100, Brast06G171000, Brast09G053200, Brast04G104500, Brast05G147400, Brast05G078900, Brast07G077300, Brast06G034800, Brast04G000400, Brast03G074600,
Brast02G073100, Brast04G318500, Brast07G029100, Brast04G044900, Brast07G083500, Brast07G177900, Brast07G087100, Brast07G242400, Brast01G300500, Brast06G221500, Brast09G060800, Brast10G172400, Brast05G257600, Brast09G130800, Brast06G075700, Brast03G028900, Brast10G040200, Brast04G136900, Brast02G033500, Brast05G064700, Brast06G223000, Brast03G123300, Brast01G177700, Brast09G065000, Brast06G168700,
Brast01G158700, Brast02G361300, Brast04G309100, Brast06G123500, Brast02G199000, Brast06G192900, Brast01G198600, Brast03G129600, Brast08G131600, Brast01G033200, Brast10G171800, Brast02G118900, Brast02G198900, Brast02G263200, Brast09G259500, Brast01G162400, Brast07G204300, Brast01G322800, Brast09G084700, Brast02G324100, Brast09G247400, Brast05G268300, Brast05G073000, Brast09G219900, Brast02G238900,
Brast02G350000, Brast07G193800, Brast02G097600, Brast02G379800, Brast02G187900, Brast03G167700, Brast09G016600, Brast01G343100, Brast07G217200, Brast07G150000, Brast05G211500, Brast04G023400, Brast08G107000, Brast01G091500, Brast01G223700, Brast03G143300, Brast02G168600, Brast04G202700, Brast04G095900, Brast09G029900, Brast03G156900, Brast02G244000, Brast02G369200, Brast05G108300, Brast09G002000,
Brast08G007900, Brast09G111700, Brast03G008400, Brast01G258200, Brast04G337700, Brast03G128300, Brast05G158500, Brast04G020300, Brast03G097600, Brast09G019600, Brast07G078100, Brast05G252900, Brast01G233300, Brast07G066200, Brast09G001200, Brast03G256000, Brast01G155800, Brast05G186600, Brast03G117600, Brast01G093600, Brast02G206800, Brast06G096400, Brast01G321500, Brast09G224700, Brast08G117000,
Brast01G020200, Brast10G139400, Brast04G279600, Brast09G149100, Brast07G217300, Brast05G050400, Brast03G115900, Brast07G118400, Brast04G080500, Brast08G017300, Brast06G241500, Brast07G180200, Brast04G000500, Brast07G169000, Brast01G294100, Brast07G130700, Brast02G184800, Brast05G021000, Brast10G180700, Brast09G105000, Brast05G118100, Brast04G228300, Brast01G292300, Brast03G102300, Brast06G059200,
Brast04G034900, Brast07G031000, Brast06G157100, Brast08G076100, Brast01G409400, Brast01G265200, Brast01G177600, Brast07G110500, Brast02G278300, Brast07G077100, Brast06G247300, Brast01G130100, Brast07G201400, Brast04G075000, Brast03G184300, Brast01G165600, Brast10G056000, Brast05G204800, Brast02G110100, Brast01G314000, Brast02G155200, Brast10G117200, Brast07G092800, Brast06G116500, Brast07G164000,
Brast10G058200, Brast09G095900, Brast04G022300, Brast05G212500, Brast01G245300, Brast10G163700, Brast09G239600, Brast04G122500, Brast05G181400, Brast03G231400, Brast02G314400, Brast08G109300, Brast08G147100, Brast06G180600, Brast04G138400, Brast03G097300, Brast07G002500, Brast10G163800, Brast02G213400, Brast05G293300, Brast08G209200, Brast07G138900, Brast04G031200, Brast06G215900, Brast07G189700,
Brast01G158800, Brast06G221400, Brast06G081700, Brast06G019000, Brast06G151700, Brast05G203500, Brast07G229800, Brast07G043500, Brast02G394700, Brast09G058400, Brast04G130000, Brast09G256500, Brast09G197300, Brast08G177300, Brast10G026400, Brast10G083700, Brast04G299700, Brast07G150800, Brast09G113800, Brast10G105500, Brast05G251100, Brast01G278300, Brast01G379900, Brast02G155700, Brast09G228400,
Brast10G011700, Brast04G209900, Brast07G070200, Brast01G389900, Brast03G100300, Brast07G231900, Brast07G226300, Brast10G147200, Brast04G279500, Brast09G203300, Brast07G063100, Brast08G054200, Brast01G030800, Brast02G212700, Brast02G353700, Brast01G035100, Brast01G278000, Brast04G255400, Brast03G209000, Brast03G180900, Brast08G078100, Brast03G224900, Brast02G247600, Brast03G227500, Brast02G166800,
Brast04G190800, Brast06G082600, Brast09G196400, Brast04G320300, Brast05G034600, Brast01G084500, Brast03G146700, Brast01G120600, Brast06G030200, Brast06G102600, Brast02G389400, Brast08G121400, Brast10G063100, Brast10G102200, Brast08G110300, Brast03G203300, Brast08G061100, Brast07G047800, Brast01G396000, Brast04G106600, Brast08G072300, Brast03G161600, Brast03G271300, Brast10G170800, Brast01G117100,
Brast02G217700, Brast08G191700, Brast07G111200, Brast08G203800, Brast03G037800, Brast05G195500, Brast03G134800, Brast08G170700, Brast05G159300, Brast05G264800, Brast08G099800, Brast02G035700, Brast03G268600, Brast05G115500, Brast10G122300, Brast03G175100, Brast10G064300, Brast05G112400, Brast01G041100, Brast10G086500, Brast02G129100, Brast10G200200, Brast03G294000, Brast02G193100, Brast09G039300,
Brast07G127900, Brast02G170500, Brast02G160000, Brast01G086700, Brast06G090100, Brast06G168200, Brast09G001000, Brast07G041200, Brast03G015200, Brast06G054000, Brast04G217300, Brast04G299500, Brast08G095900, Brast03G004300, Brast06G072000, Brast01G116200, Brast02G019200, Brast05G213600, Brast09G027700, Brast01G351400, Brast10G118700, Brast06G102200, Brast04G180200, Brast04G041700, Brast04G036400,
Brast09G035700, Brast04G101100, Brast05G256800, Brast02G357100, Brast03G152500, Brast04G126300, Brast10G197200, Brast05G214700, Brast10G133100, Brast04G253600, Brast01G135400, Brast08G190800, Brast05G163900, Brast10G104600, Brast05G158700, Brast09G176300, Brast08G067500, Brast05G268400, Brast09G034700, Brast05G129300, Brast02G223200, Brast06G041900, Brast05G043800, Brast08G192900, Brast09G109000,
Brast09G199800, Brast04G054900, Brast05G032400, Brast05G149200, Brast09G099700, Brast10G189500, Brast04G190200, Brast08G152900, Brast10G074700, Brast01G216800, Brast08G059300, Brast09G193600, Brast06G040500, Brast02G045300, Brast06G170900, Brast06G110600, Brast05G183000, Brast04G118200, Brast04G173000, Brast02G379900, Brast07G242500, Brast07G130300, Brast07G075900, Brast09G228500, Brast09G249500,
Brast03G063900, Brast09G092100, Brast09G149400, Brast03G112000, Brast02G011400, Brast01G004800, Brast08G089800, Brast06G040200, Brast04G157400, Brast07G022200, Brast01G137000, Brast04G099900, Brast05G265700, Brast05G248000, Brast03G214600, Brast01G041300, Brast08G068400, Brast03G057800, Brast06G206800, Brast01G389600, Brast02G227200, Brast08G037700, Brast06G064400, Brast01G306000, Brast09G175200,
Brast08G115800, Brast05G123000, Brast05G135100, Brast03G093300, Brast04G086200, Brast03G211600, Brast02G191700, Brast02G263800
